Receptor: Pag.A06G002607.2.v3.1
Organism: Populus alba x Populus glandulosa

Ligands in cell-cell communication lists:
- Pag.B15G000880.1.v3.1: listed by PlantPhoneDB; from orthologs